Methionine and cysteine metabolism in Enterococcus sp 7L76
Subsystem of AGORA2 Enterococcus sp 7L76, a genome-scale metabolic model of Enterococcus sp 7L76, version 2.01. It holds 12 reactions and 17 genes.

1. S-adenosylhomocysteine nucleosidase reversible, EC 3.2.2.9
   S-Adenosyl-L-homocysteine + Water <=> Adenine + S-Ribosyl-L-homocysteine  (cytosol)
   Genes: 657310.3.peg.1002

2. S-ribosylhomocysteine cleavage enzyme, EC 4.4.1.21
   S-Ribosyl-L-homocysteine => 4,5-dihydroxy-2,3-pentanedione + L-homocysteine  (cytosol)
   Genes: 657310.3.peg.2413

3. Cystathionine Beta-Synthase, EC 4.2.1.22
   L-homocysteine + L-serine => L-cystathionine + Water  (cytosol)
   Genes: 657310.3.1877_8.peg or 657310.3.2845_5.peg

4. Cystathionine G-Lyase, EC 4.4.1.1
   L-cystathionine + Water => 2-Oxobutanoate + L-cysteine + Ammonium  (cytosol)
   Genes: 657310.3.peg.1876

5. Cysteine Desulfhydrase, EC 4.4.1.1
   L-cysteine + Water => Hydrogen sulfide + Ammonium + Pyruvate  (cytosol)
   Genes: 657310.3.peg.1876 or 657310.3.peg.2256

6. cysteine synthase, EC 2.5.1.47
   O-Acetyl-L-serine + Hydrogen sulfide => Acetate + L-cysteine + proton  (cytosol)
   Genes: 657310.3.1877_8.peg or 657310.3.2845_5.peg

7. cysteine synthase (Thiosulfate), EC 2.5.1.47
   O-Acetyl-L-serine + Reduced thioredoxin + thiosulfate(2-) <=> Acetate + L-cysteine + proton + Sulfite + Oxidized thioredoxin  (cytosol)
   Genes: 657310.3.peg.1877 or 657310.3.peg.2845

8. L-methionine-S-oxide reductase, reversible, EC 1.8.4.13, 1.8.4.14
   L-Methionine Sulfoxide + Reduced thioredoxin <=> Water + L-methionine + Oxidized thioredoxin  (cytosol)
   Genes: 657310.3.peg.106

9. Methionine Adenosyltransferase, EC 2.5.1.6
   ATP + Water + L-methionine => S-Adenosyl-L-methionine + hydrogenphosphate + Diphosphate  (cytosol)
   Genes: 657310.3.peg.1530

10. cystathionine b-lyase, EC 4.4.1.8
   L-cystathionine + Water => L-homocysteine + Ammonium + Pyruvate  (cytosol)
   Genes: 657310.3.2256_18.peg

11. Serine acetyltransferase (EC 2.3.1.30)
   Acetyl-CoA + L-serine => O-Acetyl-L-serine + Coenzyme A  (cytosol)
   Genes: 657310.3.2366_3.peg or 657310.3.2662_1.peg

12. L-Serine Ammonia-Lyase Ec:4.3.1.17
   L-serine => Ammonium + Pyruvate  (cytosol)
   Genes: (657310.3.peg.1024 and 657310.3.peg.1025) or (657310.3.peg.6 and 657310.3.peg.7)

Genes: 657310.3.peg.1002, 657310.3.peg.1876, 657310.3.peg.2256, 657310.3.1877_8.peg, 657310.3.2845_5.peg, 657310.3.peg.1877, 657310.3.peg.2845, 657310.3.2256_18.peg, 657310.3.peg.1530, 657310.3.peg.106, 657310.3.peg.2413, 657310.3.2366_3.peg, 657310.3.2662_1.peg, 657310.3.peg.1024, 657310.3.peg.1025, 657310.3.peg.6, 657310.3.peg.7